Organism: Deinococcus xianganensis. Proteins placed by automatic annotation (unreviewed entries).

Sub-pathway: menaquinol from 1,4-dihydroxy-2-naphthoate
Step 2 of 2: demethylmenaquinone methyltransferase (EC 2.1.1.163). Genes: ubiE (GLX28_05370, A0A6I4Y9K1)
  a 2-demethylmenaquinol + S-adenosyl-L-methionine = a menaquinol + S-adenosyl-L-homocysteine + H(+) [RHEA:42640]

Not placed at a step:
Member: futalosine hydrolase (EC 3.2.2.26). Genes: mqnB (GLX28_15510, A0A6I4YMG0)
  futalosine + H2O = dehypoxanthine futalosine + hypoxanthine [RHEA:25904]
Member: aminodeoxyfutalosine synthase (EC 2.5.1.120). Genes: mqnE (GLX28_01170, A0A6I4Y7C9)
  3-[(1-carboxyvinyl)-oxy]benzoate + S-adenosyl-L-methionine + H2O = 6-amino-6-deoxyfutalosine + hydrogencarbonate + L-methionine + H(+) [RHEA:33075]
Member: cyclic dehypoxanthinyl futalosine synthase (EC 1.21.98.1). Genes: mqnC (GLX28_02775, A0A6I4YAZ7)
  dehypoxanthine futalosine + S-adenosyl-L-methionine = cyclic dehypoxanthinylfutalosinate + 5'-deoxyadenosine + L-methionine + H(+) [RHEA:33083]
Member: 5,8-dihydroxy-2-naphthoate synthase (EC 4.1.99.29). Genes: mqnD (GLX28_10470, A0A6I4YJZ8)
  cyclic dehypoxanthinylfutalosinate = 1,4-dihydroxy-6-naphthoate + dihydroxyacetone [RHEA:33087]
Member: chorismate dehydratase (EC 4.2.1.151). Genes: mqnA (GLX28_01180, A0A6I4YE57)
  chorismate = 3-[(1-carboxyvinyl)-oxy]benzoate + H2O [RHEA:40051]
Other members. Genes: menC (GLX28_19955, A0A6I4YN24)

Pathway: menaquinone biosynthesis (quinol/quinone metabolism) in Deinococcus xianganensis.
